Hydrolases: acting on ester bonds (EC 3.1) in the metabolic network rhea_PSEPK of Pseudomonas putida (strain ATCC 47054 / DSM 6125 / CFBP 8728 / NCIMB 11950 / KT2440)

- phosphoglycolate phosphatase: 2-phosphoglycolate + H2O <=> glycolate + phosphate [generic compartment 1]. Genes: PP_0416. EC 3.1.3.18
- D-aminoacyl-tRNA deacylase: a tRNA + a D-alpha-amino acid <=> a D-aminoacyl-tRNA + H2O [generic compartment 1]. Genes: PP_5027. EC 3.1.1.96
- carboxylesterase: a carboxylic ester + H2O <=> an alcohol + a carboxylate [generic compartment 1]. Genes: PP_0418. EC 3.1.1.1
- hydroxyacylglutathione hydrolase: an S-(2-hydroxyacyl)glutathione + H2O <=> glutathione + a 2-hydroxy carboxylate [generic compartment 1]. Genes: PP4144. EC 3.1.2.6
- protein-glutamate methylesterase: L-glutamyl-[protein] + methanol <=> [protein]-L-glutamate 5-O-methyl ester + H2O [generic compartment 1]. Genes: PP_4337 or PP_1493. EC 3.1.1.61
- N-acetyl-D-muramate 6-phosphate phosphatase: N-acetyl-beta-D-muramate 6-phosphate + H2O <=> N-acetyl-D-muramate + phosphate [generic compartment 1]. Genes: PP_1764. EC 3.1.3.105
- D-aminoacyl-tRNA deacylase: glycyl-tRNA(Ala) + H2O <=> tRNA(Ala) + glycine [generic compartment 1]. Genes: PP_5027. EC 3.1.1.96
- peptidyl-tRNA hydrolase: a tRNA + an N-acyl-L-amino acid <=> an N-acyl-L-alpha-aminoacyl-tRNA + H2O [generic compartment 1]. Genes: PP_0720. EC 3.1.1.29
- palmitoyl-CoA hydrolase: hexadecanoate + CoA + H(+) <=> hexadecanoyl-CoA + H2O [generic compartment 1]. Genes: PP_0418. EC 3.1.2.2
- D-glycero-beta-D-manno-heptose 1,7-bisphosphate 7-phosphatase: D-glycero-beta-D-manno-heptose 1-phosphate + phosphate <=> D-glycero-beta-D-manno-heptose 1,7-bisphosphate + H2O [generic compartment 1]. Genes: PP_0059. EC 3.1.3.82
- 5'-nucleotidase: a ribonucleoside + phosphate <=> a ribonucleoside 5'-phosphate + H2O [generic compartment 1]. Genes: PP_1620. EC 3.1.3.5
- fructose-bisphosphatase: beta-D-fructose 6-phosphate + phosphate <=> beta-D-fructose 1,6-bisphosphate + H2O [generic compartment 1]. Genes: PP_5040. EC 3.1.3.11
